# Caprolactam degradation - Croceicoccus naphthovorans
KEGG pathway cna00930
Organism: Croceicoccus naphthovorans (Prokaryotes > Bacteria > Alphaproteobacteria > Croceicoccus)
Genes are placed on KEGG's reference pathway by orthology. The organism may not use every step.
Only part of this genome's gene assignments is listed here.
Class: Metabolism > Xenobiotics biodegradation and metabolism

## Reactions
  5-Carboxy-2-pentenoyl-CoA => (3S)-3-Hydroxyadipyl-CoA. 5-Carboxy-2-pentenoyl-CoA + H2O <=> (3S)-3-Hydroxyadipyl-CoA (R06942, EC 4.2.1.17). Catalysed by enoyl-CoA hydratase: AB433_14370.
